# Chlorocyclohexane and chlorobenzene degradation - Enterobacter ludwigii EcWSU1
KEGG pathway eec00361
Organism: Enterobacter ludwigii EcWSU1 (Prokaryotes > Bacteria > Enterobacteria > Enterobacter)
Derived from the reference map by orthology, which does not show that the pathway is active here.
Class: Metabolism > Xenobiotics biodegradation and metabolism

## Reactions
- 2,5-Dichloro-carboxymethylenebut-2-en-4-olide => 2,5-Dichloro-4-oxohex-2-enedioate. 2,5-Dichloro-carboxymethylenebut-2-en-4-olide + H2O <=> 2,5-Dichloro-4-oxohex-2-enedioate (R06835, EC 3.1.1.45). Catalysed by carboxymethylenebutenolidase: ysgA (EcWSU1_04350).
- cis-2-Chloro-4-carboxymethylenebut-2-en-1,4-olide => 2-Chloromaleylacetate. cis-2-Chloro-4-carboxymethylenebut-2-en-1,4-olide + H2O <=> 2-Chloromaleylacetate (R05511, EC 3.1.1.45). Catalysed by carboxymethylenebutenolidase: ysgA.
- trans-4-Carboxymethylenebut-2-en-4-olide => 2-Maleylacetate. trans-4-Carboxymethylenebut-2-en-4-olide + H2O <=> 2-Maleylacetate (R06838, EC 3.1.1.45). Catalysed by carboxymethylenebutenolidase: ysgA.
- cis-4-Carboxymethylenebut-2-en-4-olide => 2-Maleylacetate. cis-4-Carboxymethylenebut-2-en-4-olide + H2O <=> 2-Maleylacetate (R03893, EC 3.1.1.45). Catalysed by carboxymethylenebutenolidase: ysgA.
- Protoanemonin => cis-Acetylacrylate. Protoanemonin + H2O <=> cis-Acetylacrylate (R05510, EC 3.1.1.45). Catalysed by carboxymethylenebutenolidase: ysgA.
- 2,3,5-Trichlorodienelactone => 2,3,5-Trichloromaleylacetate. 2,3,5-Trichlorodienelactone + H2O <=> 2,3,5-Trichloromaleylacetate (R09136, EC 3.1.1.45). Catalysed by carboxymethylenebutenolidase: ysgA.
